Cellular respiration > oxidative phosphorylation > alternative NAD(P)H dehydrogenase activities > mitochondrial uncoupling protein (PUMP)
Durio zibethinus, MapMan bin assignment (PLAZA 5.0)

Identifier: 2.4.2.3
Parent bin: Cellular respiration > oxidative phosphorylation > alternative NAD(P)H dehydrogenase activities

Genes assigned to this bin (4):
- Duzib093G0489
- Duzib128G1536
- Duzib168G1532
- Duzib170G0903
